MapMan bin: Coenzyme metabolism > tetrahydrofolate metabolism
Species: Musa acuminata
Database: MapMan bin assignment (PLAZA 5.0)
Identifier: 7.5
Parent bin: Coenzyme metabolism
Child terms with annotated genes: Coenzyme metabolism > tetrahydrofolate metabolism > p-aminobenzoate biosynthesis (3); Coenzyme metabolism > tetrahydrofolate metabolism > pterin biosynthesis (7); Coenzyme metabolism > tetrahydrofolate metabolism > bifunctional dihydropterin diphosphokinase and dihydropteroate synthase (1); Coenzyme metabolism > tetrahydrofolate metabolism > dihydrofolate synthetase (1); Coenzyme metabolism > tetrahydrofolate metabolism > dihydrofolate reductase (1); Coenzyme metabolism > tetrahydrofolate metabolism > folyl-polyglutamate synthetase (3); Coenzyme metabolism > tetrahydrofolate metabolism > tetrahydrofolate (THF) interconversions (12); Coenzyme metabolism > tetrahydrofolate metabolism > gamma-glutamyl hydrolase (GGH) (1); Coenzyme metabolism > tetrahydrofolate metabolism > tetrahydrofolate deformylase (PURU) (2)

Coenzyme metabolism > tetrahydrofolate metabolism > p-aminobenzoate biosynthesis (3):
Ma03_g05230, Ma07_g10680, Ma10_g02550

Coenzyme metabolism > tetrahydrofolate metabolism > pterin biosynthesis (7):
Ma06_g21500 Ma08_g00920 Ma08_g08510 Ma09_g29310 Ma09_g31410 Ma09_g31420 Ma11_g13950

Coenzyme metabolism > tetrahydrofolate metabolism > bifunctional dihydropterin diphosphokinase and dihydropteroate synthase (1):
Ma09_g08930

Coenzyme metabolism > tetrahydrofolate metabolism > dihydrofolate synthetase (1):
Ma10_g14640

Coenzyme metabolism > tetrahydrofolate metabolism > dihydrofolate reductase (1):
Ma02_g16110

Coenzyme metabolism > tetrahydrofolate metabolism > folyl-polyglutamate synthetase (3):
Ma01_g05040, Ma06_g35910, Ma09_g03530

Coenzyme metabolism > tetrahydrofolate metabolism > tetrahydrofolate (THF) interconversions (12):
Ma01_g02890, Ma01_g11790, Ma01_g19470, Ma04_g02950, Ma04_g28810, Ma06_g00980, Ma06_g19410, Ma07_g01770, Ma07_g23290, Ma08_g34070, Ma08_g34080, Ma10_g29530

Coenzyme metabolism > tetrahydrofolate metabolism > gamma-glutamyl hydrolase (GGH) (1):
Ma06_g33450

Coenzyme metabolism > tetrahydrofolate metabolism > tetrahydrofolate deformylase (PURU) (2):
Ma04_g24100, Ma07_g07060
